Organism: Buchnera aphidicola (Tuberolachnus salignus). Proteins placed by automatic annotation (unreviewed entries).

Sub-pathway: L-serine from 3-phospho-D-glycerate
Step 2 of 3: phosphoserine transaminase (EC 2.6.1.52). Genes: serC (BTSPAZIEG_0204, A0A170PBS9)
  O-phospho-L-serine + 2-oxoglutarate = 3-phosphooxypyruvate + L-glutamate [RHEA:14329]
  4-(phosphooxy)-L-threonine + 2-oxoglutarate = (R)-3-hydroxy-2-oxo-4-phosphooxybutanoate + L-glutamate [RHEA:16573]

Pathway: L-serine biosynthesis (amino-acid biosynthesis) in Buchnera aphidicola (Tuberolachnus salignus).
